One subsystem of Model Exported from COBRA Toolbox (emilpaulitz/PCM), a genome-scale metabolic model of Adiantum capillus-veneris: 4 reactions and 8 genes.

- 4 H+, proton + Uroporphyrinogen_III => 4 CO2, carbon dioxide + Coproporphyrinogen_III in the chloroplast. uroporphyrinogen III decarboxylase d0 (EC 4.1.1.37), encoded by LOC147437534.
- O2, oxygen + 2 H+, proton + Coproporphyrinogen_III => 2 H2O, water + 2 CO2, carbon dioxide + Protoporphyrinogen_IX in the chloroplast. coproporphyrinogen III oxidase d0 (EC 1.3.3.3), encoded by LOC147462429 or GOP47_0002168.
- 3 O2, oxygen + Protoporphyrinogen_IX => 3 Hydrogen peroxide + Protoporphyrin in the chloroplast. protoporphyrinogen-IX:oxygen oxidoreductase (EC 1.3.3.4), encoded by LOC147437948.
- NADPH + O2, oxygen + H+, proton + 13(1)-Hydroxy-magnesium-protoporphyrin IX 13-monomethyl ester => 2 H2O, water + NADP+ + 13(1)-Oxo-magnesium-protoporphyrin IX 13-monomethyl ester in the chloroplast. magnesium-protoporphyrin IX monomethyl ester (oxidative) cyclase (EC 1.14.13.81), encoded by LOC147453395 or LOC147453412 or lcl_JABFUD020000007.1_prot_KAI5077113.1_39 or lcl_JABFUD020000007.1_prot_KAI5077121.1_48.

Genes: LOC147437948, LOC147437534, LOC147462429, GOP47_0002168, LOC147453395, LOC147453412, lcl_JABFUD020000007.1_prot_KAI5077113.1_39, lcl_JABFUD020000007.1_prot_KAI5077121.1_48

Subsystem: MetaCyc:3,8-divinyl-chlorophyllide a biosynthesis I (aerobic, light-dependent)